Organism: Proteus vulgaris. Proteins placed by automatic annotation (unreviewed entries).

Sub-pathway: GMP from guanine
Step 1 of 1: hypoxanthine phosphoribosyltransferase (EC 2.4.2.8); xanthine phosphoribosyltransferase (EC 2.4.2.22). Genes: gpt (GTH24_04585, A0A6G6SHB2)
  GMP + diphosphate = guanine + 5-phospho-alpha-D-ribose 1-diphosphate [RHEA:25424]
  IMP + diphosphate = hypoxanthine + 5-phospho-alpha-D-ribose 1-diphosphate [RHEA:17973]
  XMP + diphosphate = xanthine + 5-phospho-alpha-D-ribose 1-diphosphate [RHEA:10800]

Not placed at a step:
Member: inosine kinase (EC 2.7.1.73). Genes: gsk (GTH24_15625, A0A6G6SLF2)
  inosine + ATP = IMP + ADP + H(+) [RHEA:21140]
  guanosine + ATP = GMP + ADP + H(+) [RHEA:27710]

Pathway: GMP biosynthesis via salvage pathway (purine metabolism) in Proteus vulgaris.
